CDP-diacylglycerol biosynthesis in Trema andersonii

Class: Phospholipid metabolism. Proteins placed by automatic annotation (unreviewed entries).

Sub-pathway: CDP-diacylglycerol from sn-glycerol 3-phosphate
Step 1 of 3: glycerol-3-phosphate 1-O-acyltransferase (EC 2.3.1.15). Genes: PanWU01x14_131920 (A0A2P5CQI5)
  sn-glycerol 3-phosphate + an acyl-CoA = a 1-acyl-sn-glycero-3-phosphate + CoA [RHEA:15325]
Step 2 of 3: 1-acylglycerol-3-phosphate O-acyltransferase (EC 2.3.1.51). Genes: PanWU01x14_328230 (A0A2P5AIU4), PanWU01x14_168640 (A0A2P5CAR7), PanWU01x14_161590 (A0A2P5CDB1), PanWU01x14_032110 (A0A2P5DUB8)
  a 1-acyl-sn-glycero-3-phosphate + an acyl-CoA = a 1,2-diacyl-sn-glycero-3-phosphate + CoA [RHEA:19709]
Step 3 of 3: phosphatidate cytidylyltransferase (EC 2.7.7.41). Genes: PanWU01x14_347750 (A0A2P5ABW7), PanWU01x14_245530 (A0A2P5BET8)
  a 1,2-diacyl-sn-glycero-3-phosphate + CTP + H(+) = a CDP-1,2-diacyl-sn-glycerol + diphosphate [RHEA:16229]

Not placed at a step:
Other members. Genes: PanWU01x14_217650 (A0A2P5BR82)
